Lipid IV(A) biosynthesis in Pannonibacter phragmitetus

Class: Glycolipid biosynthesis. Proteins placed by automatic annotation (unreviewed entries).

Sub-pathway: lipid IV(A) from (3R)-3-hydroxytetradecanoyl-[acyl-carrier-protein] and UDP-N-acetyl-alpha-D-glucosamine
Step 1 of 6: acyl-[acyl-carrier-protein]--UDP-N-acetylglucosamine O-acyltransferase (EC 2.3.1.129). Genes: lpxA (APZ00_17665, A0A0U3P740)
  a (3R)-hydroxyacyl-[ACP] + UDP-N-acetyl-alpha-D-glucosamine = a UDP-3-O-[(3R)-3-hydroxyacyl]-N-acetyl-alpha-D-glucosamine + holo-[ACP] [RHEA:67812]
Step 2 of 6: UDP-3-O-acyl-N-acetylglucosamine deacetylase (EC 3.5.1.108). Genes: lpxC (APZ00_14405, A0A0L0IWE5)
  a UDP-3-O-[(3R)-3-hydroxyacyl]-N-acetyl-alpha-D-glucosamine + H2O = a UDP-3-O-[(3R)-3-hydroxyacyl]-alpha-D-glucosamine + acetate [RHEA:67816]
Step 6 of 6: tetraacyldisaccharide 4'-kinase (EC 2.7.1.130). Genes: lpxK (APZ00_01135, A0A0U3EIH1)
  a lipid A disaccharide + ATP = a lipid IVA + ADP + H(+) [RHEA:67840]
